Pathway: Ascorbate and aldarate metabolism - Bifidobacterium indicum
KEGG pathway bii00053
Organism: Bifidobacterium indicum (Prokaryotes > Bacteria > Actinomycetota > Bifidobacterium)
The steps and any description are KEGG's general ones. This genome's genes are matched to them by orthology.
Class: Metabolism > Carbohydrate metabolism

## Reactions
* 3-Dehydro-L-gulonate 6-phosphate => L-Xylulose 5-phosphate. 3-Dehydro-L-gulonate 6-phosphate + H+ <=> L-Xylulose 5-phosphate + CO2 (R07125, EC 4.1.1.85). Catalysed by 3-dehydro-L-gulonate-6-phosphate decarboxylase: BINDI_1255.
* L-Ribulose 5-phosphate <=> D-Xylulose 5-phosphate (R05850, EC 5.1.3.4). Catalysed by L-ribulose-5-phosphate 4-epimerase: BINDI_0312.
